EMBL GEMs Saccharomonospora saliphila YIM 90502: Glycerophospholipid metabolism
Organism: Saccharomonospora saliphila YIM 90502
77 reactions and 17 genes.
The model file names no subsystems; reactions are grouped by the subsystem or pathway that their identifiers have in BiGG, VMH, KEGG or MetaCyc, so a group may be only a fragment of its pathway.

reaction | equation | compartment | EC | gene rule | PMID
Acyl-(acyl carrier protein):phosphate acyltransferase (C14:1) | H+ + Phosphate + Cis-tetradec-7-enoyl-[acyl-carrier protein] (n-C14:1) → Acyl carrier protein + Tetradecanoyl-phosphate (n-C14:1) | cytosol | - | - | -
Acylphosphatase (C14:1) | H2O + Tetradecanoyl-phosphate (n-C14:1) → 2 H+ + Phosphate + Tetradecenoate (n-C14:1) | cytosol | - | WP_028661768.1 | -
2-acyl-glycerophospho-ethanolamine acyltransferase (n-C14:1) | 2-Acyl-sn-glycero-3-phosphoethanolamine (n-C14:1) + ATP + Tetradecenoate (n-C14:1) → AMP + Phosphatidylethanolamine (ditetradec-7-enoyl, n-C14:1) + Diphosphate | cytosol | - | WP_048877042.1 | -
2-acyl-glycerophospho-glycerol acyltransferase (n-C14:1) | 2-Acyl-sn-glycero-3-phosphoglycerol (n-C14:1) + ATP + Tetradecenoate (n-C14:1) → AMP + Phosphatidylglycerol (ditetradec-7-enoyl, n-C14:1) + Diphosphate | cytosol | - | WP_048877042.1 | -
Acyl-(acyl carrier protein):phosphate acyltransferase (C16:1) | H+ + Cis-hexadec-9-enoyl-[acyl-carrier protein] (n-C16:1) + Phosphate → Acyl carrier protein + Hexadecanoyl-phosphate (n-C16:1) | cytosol | - | - | -
Acylphosphatase (C16:1) | H2O + Hexadecanoyl-phosphate (n-C16:1) → 2 H+ + Hexadecenoate (n-C16:1) + Phosphate | cytosol | - | WP_028661768.1 | -
2-acyl-glycerophospho-ethanolamine acyltransferase (n-C16:1) | 2-Acyl-sn-glycero-3-phosphoethanolamine (n-C16:1) + ATP + Hexadecenoate (n-C16:1) → AMP + Phosphatidylethanolamine (dihexadec-9enoyl, n-C16:1) + Diphosphate | cytosol | - | WP_048877042.1 | -
2-acyl-glycerophospho-glycerol acyltransferase (n-C16:1) | 2-Acyl-sn-glycero-3-phosphoglycerol (n-C16:1) + ATP + Hexadecenoate (n-C16:1) → AMP + Phosphatidylglycerol (dihexadec-9-enoyl, n-C16:1) + Diphosphate | cytosol | - | WP_048877042.1 | -
Acyl-(acyl carrier protein):phosphate acyltransferase (C18:0) | H+ + Octadecanoyl-ACP (n-C18:0ACP) + Phosphate → Acyl carrier protein + Octadecanoyl-phosphate (n-C18:0) | cytosol | - | - | -
Acylphosphatase (C18:0) | H2O + Octadecanoyl-phosphate (n-C18:0) → 2 H+ + Octadecanoate (n-C18:0) + Phosphate | cytosol | - | WP_028661768.1 | -
2-acyl-glycerophospho-ethanolamine acyltransferase (n-C18:0) | 2-Acyl-sn-glycero-3-phosphoethanolamine (n-C18:0) + ATP + Octadecanoate (n-C18:0) → AMP + Phosphatidylethanolamine (dioctadecanoyl, n-C18:0) + Diphosphate | cytosol | 2.3.1.40 | WP_048877042.1 | -
2-acyl-glycerophospho-glycerol acyltransferase (n-C18:0) | 2-Acyl-sn-glycero-3-phosphoglycerol (n-C18:0) + ATP + Octadecanoate (n-C18:0) → AMP + Phosphatidylglycerol (dioctadecanoyl, n-C18:0) + Diphosphate | cytosol | - | WP_048877042.1 | -
Diacylglycerol kinase (n-C14:1) | 1,2-Diacyl-sn-glycerol (ditetradec-7-enoyl, n-C14:1) + ATP → ADP + H+ + 1,2-ditetradec-7-enoyl-sn-glycerol 3-phosphate | cytosol | - | WP_028661568.1 | -
Diacylglycerol kinase (n-C16:0) | 1,2-Diacyl-sn-glycerol (dihexadecanoyl, n-C16:0) + ATP → ADP + H+ + 1,2-dihexadecanoyl-sn-glycerol 3-phosphate | cytosol | 2.7.1.107 | WP_019819019.1 or WP_028661568.1 | -
CDP-diacylglycerol synthetase (n-C16:0) | CTP + H+ + 1,2-dihexadecanoyl-sn-glycerol 3-phosphate → CDP-1,2-dihexadecanoylglycerol + Diphosphate | cytosol | 2.7.7.41 | WP_019818376.1 | -
CDPPT160 | CDP-1,2-dihexadecanoylglycerol + Myo-Inositol → CMP + H+ + Phosphatidyl 1D myo inositol | cytosol | - | WP_019814024.1 | -
Phosphatidylglycerol synthase (n-C16:0) | CDP-1,2-dihexadecanoylglycerol + Glycerol 3-phosphate → CMP + H+ + Phosphatidylglycerophosphate (dihexadecanoyl, n-C16:0) | cytosol | 2.7.8.5 | WP_019812631.1 or WP_019815445.1 | -
Diacylglycerol kinase (n-C16:1) | 1,2-Diacyl-sn-glycerol (dihexadec-9-enoyl, n-C16:1) + ATP → ADP + H+ + 1,2-dihexadec-9-enoyl-sn-glycerol 3-phosphate | cytosol | - | WP_028661568.1 | -
Diacylglycerol kinase (n-C18:0) | 1,2-Diacyl-sn-glycerol (dioctadecanoyl, n-C18:0) + ATP → ADP + H+ + 1,2-dioctadecanoyl-sn-glycerol 3-phosphate | cytosol | - | WP_028661568.1 | -
CDP-diacylglycerol synthetase (n-C18:0) | CTP + H+ + 1,2-dioctadecanoyl-sn-glycerol 3-phosphate → CDP-1,2-dioctadecanoylglycerol + Diphosphate | cytosol | 2.7.7.41 | - | -
Phosphatidylserine syntase (n-C18:0) | CDP-1,2-dioctadecanoylglycerol + L-Serine → CMP + H+ + Phosphatidylserine (dioctadecanoyl, n-C18:0) | cytosol | 2.7.8.8 | WP_019813070.1 | -
Phosphatidylserine decarboxylase (n-C18:0) | H+ + Phosphatidylserine (dioctadecanoyl, n-C18:0) → CO2 + Phosphatidylethanolamine (dioctadecanoyl, n-C18:0) | cytosol | 4.1.1.65 | - | -
Lysophospholipase L2 (2-acylglycerophosphotidate, n-C12:0) | 2-dodecanoyl-sn-glycerol 3-phosphate + H2O → Dodecanoate (n-C12:0) + Glycerol 3-phosphate + 2 H+ | cytosol | 3.1.1.5 | - | -
2-acyl-glycerophospho-ethanolamine acyltransferase (n-C12:0) | 2-Acyl-sn-glycero-3-phosphoethanolamine (n-C12:0) + ATP + Dodecanoate (n-C12:0) → AMP + Phosphatidylethanolamine (didodecanoyl, n-C12:0) + Diphosphate | cytosol | - | WP_048877042.1 | -
2-acyl-glycerophospho-glycerol acyltransferase (n-C12:0) | 2-Acyl-sn-glycero-3-phosphoglycerol (n-C12:0) + ATP + Dodecanoate (n-C12:0) → AMP + Phosphatidylglycerol (didodecanoyl, n-C12:0) + Diphosphate | cytosol | - | WP_048877042.1 | -
Glycerol-3-phosphate acyltransferase (C12:0) | Dodecanoyl-ACP (n-C12:0ACP) + Glycerol 3-phosphate → 1-dodecanoyl-sn-glycerol 3-phosphate + Acyl carrier protein | cytosol | 2.3.1.15 | - | -
1-tetradecanoyl-sn-glycerol 3-phosphate O-acyltransferase (n-C12:0) | 1-dodecanoyl-sn-glycerol 3-phosphate + Dodecanoyl-ACP (n-C12:0ACP) → Acyl carrier protein + 1,2-didodecanoyl-sn-glycerol 3-phosphate | cytosol | 2.3.1.51 | WP_019815020.1 or WP_019816110.1 | -
Phosphatidate phosphatase (n-C12:0) | H2O + 1,2-didodecanoyl-sn-glycerol 3-phosphate → 1,2-Diacyl-sn-glycerol (didodecanoyl, n-C12:0) + Phosphate | cytosol | - | - | -
Diacylglycerol kinase (n-C12:0) | 1,2-Diacyl-sn-glycerol (didodecanoyl, n-C12:0) + ATP → ADP + H+ + 1,2-didodecanoyl-sn-glycerol 3-phosphate | cytosol | - | WP_028661568.1 | -
Glycerol-3-phosphate acyltransferase (C14:0) | Glycerol 3-phosphate + Myristoyl-ACP (n-C14:0ACP) → 1-tetradecanoyl-sn-glycerol 3-phosphate + Acyl carrier protein | cytosol | 2.3.1.15 | - | -
1-tetradecanoyl-sn-glycerol 3-phosphate O-acyltransferase (n-C14:0) | 1-tetradecanoyl-sn-glycerol 3-phosphate + Myristoyl-ACP (n-C14:0ACP) → Acyl carrier protein + 1,2-ditetradecanoyl-sn-glycerol 3-phosphate | cytosol | 2.3.1.51 | WP_019815020.1 or WP_019816110.1 | -
Phosphatidate phosphatase (n-C14:0) | H2O + 1,2-ditetradecanoyl-sn-glycerol 3-phosphate → 1,2-Diacyl-sn-glycerol (ditetradecanoyl, n-C14:0) + Phosphate | cytosol | - | - | -
Diacylglycerol kinase (n-C14:0) | 1,2-Diacyl-sn-glycerol (ditetradecanoyl, n-C14:0) + ATP → ADP + H+ + 1,2-ditetradecanoyl-sn-glycerol 3-phosphate | cytosol | - | WP_028661568.1 | -
Glycerol-3-phosphate acyltransferase (C16:0) | Glycerol 3-phosphate + Palmitoyl-ACP (n-C16:0ACP) → 1-hexadecanoyl-sn-glycerol 3-phosphate + Acyl carrier protein | cytosol | 2.3.1.15 | - | -
1-hexadecanoyl-sn-glycerol 3-phosphate O-acyltransferase (n-C16:0) | 1-hexadecanoyl-sn-glycerol 3-phosphate + Palmitoyl-ACP (n-C16:0ACP) → Acyl carrier protein + 1,2-dihexadecanoyl-sn-glycerol 3-phosphate | cytosol | 2.3.1.51 | WP_019815020.1 or WP_019815893.1 or WP_019816110.1 or WP_019816664.1 | -
Glycerol-3-phosphate acyltransferase (C18:0) | Glycerol 3-phosphate + Octadecanoyl-ACP (n-C18:0ACP) → 1-octadecanoyl-sn-glycerol 3-phosphate + Acyl carrier protein | cytosol | 2.3.1.15 | - | -
1-octadecanoyl-sn-glycerol 3-phosphate O-acyltransferase (n-C18:0) | 1-octadecanoyl-sn-glycerol 3-phosphate + Octadecanoyl-ACP (n-C18:0ACP) → Acyl carrier protein + 1,2-dioctadecanoyl-sn-glycerol 3-phosphate | cytosol | 2.3.1.51 | WP_019815020.1 or WP_019815893.1 or WP_019816110.1 | -
Glycerol-3-phosphate acyltransferase (C18:1) | Glycerol 3-phosphate + Cis-octadec-11-enoyl-[acyl-carrier protein] (n-C18:1) → 1-octadec-11-enoyl-sn-glycerol 3-phosphate + Acyl carrier protein | cytosol | 2.3.1.15 | - | -
1-octadec-7-enoyl-sn-glycerol 3-phosphate O-acyltransferase (n-C18:1) | 1-octadec-11-enoyl-sn-glycerol 3-phosphate + Cis-octadec-11-enoyl-[acyl-carrier protein] (n-C18:1) → Acyl carrier protein + 1,2-dioctadec-11-enoyl-sn-glycerol 3-phosphate | cytosol | 2.3.1.51 | WP_019815020.1 or WP_019815893.1 or WP_019816110.1 | -
Phosphatidate phosphatase (n-C18:1) | H2O + 1,2-dioctadec-11-enoyl-sn-glycerol 3-phosphate → 1,2-Diacyl-sn-glycerol (dioctadec-11-enoyl, n-C18:1) + Phosphate | cytosol | - | - | -
Diacylglycerol kinase (n-C18:1) | 1,2-Diacyl-sn-glycerol (dioctadec-11-enoyl, n-C18:1) + ATP → ADP + H+ + 1,2-dioctadec-11-enoyl-sn-glycerol 3-phosphate | cytosol | - | WP_028661568.1 | -
Glycerol-3-phosphate dehydrogenase (NAD) | Glycerol 3-phosphate + Nicotinamide adenine dinucleotide ⇌ Dihydroxyacetone phosphate + H+ + Nicotinamide adenine dinucleotide - reduced | cytosol | 1.1.1.94 | WP_028661863.1 or WP_048876869.1 or WP_083940101.1 | -
Lysophospholipase L2 (2-acylglycerophosphotidate, n-C14:0) | 2-tetradecanoyl-sn-glycerol 3-phosphate + H2O → Glycerol 3-phosphate + 2 H+ + Tetradecanoate (n-C14:0) | cytosol | 3.1.1.5 | - | -
2-acyl-glycerophospho-ethanolamine acyltransferase (n-C14:0) | 2-Acyl-sn-glycero-3-phosphoethanolamine (n-C14:0) + ATP + Tetradecanoate (n-C14:0) → AMP + Phosphatidylethanolamine (ditetradecanoyl, n-C14:0) + Diphosphate | cytosol | - | WP_048877042.1 | -
2-acyl-glycerophospho-glycerol acyltransferase (n-C14:0) | 2-Acyl-sn-glycero-3-phosphoglycerol (n-C14:0) + ATP + Tetradecanoate (n-C14:0) → AMP + Phosphatidylglycerol (ditetradecanoyl, n-C14:0) + Diphosphate | cytosol | - | WP_048877042.1 | -
Lysophospholipase L2 (2-acylglycerophosphotidate, n-C18:1) | 2-octadec-11-enoyl-sn-glycerol 3-phosphate + H2O → Glycerol 3-phosphate + 2 H+ + Octadecenoate (n-C18:1) | cytosol | - | - | -
2-acyl-glycerophospho-ethanolamine acyltransferase (n-C18:1) | 2-Acyl-sn-glycero-3-phosphoethanolamine (n-C18:1) + ATP + Octadecenoate (n-C18:1) → AMP + Phosphatidylethanolamine (dioctadec-11-enoyl, n-C18:1) + Diphosphate | cytosol | - | WP_048877042.1 | -
2-acyl-glycerophospho-glycerol acyltransferase (n-C18:1) | 2-Acyl-sn-glycero-3-phosphoglycerol (n-C18:1) + ATP + Octadecenoate (n-C18:1) → AMP + Phosphatidylglycerol (dioctadec-11-enoyl, n-C18:1) + Diphosphate | cytosol | - | WP_048877042.1 | -
Lysophospholipase L2 (2-acylglycerophosphoethanolamine, n-C18:0) | 2-Acyl-sn-glycero-3-phosphoethanolamine (n-C18:0) + H2O → Sn-Glycero-3-phosphoethanolamine + H+ + Octadecanoate (n-C18:0) | cytosol | 3.1.1.5 | - | -
Glycerophosphodiester phosphodiesterase (Glycerophosphoethanolamine) | Sn-Glycero-3-phosphoethanolamine + H2O → Ethanolamine + Glycerol 3-phosphate + H+ | cytosol | 3.1.4.46 | WP_019812543.1 | -
Lysophospholipase L2 (2-acylglycerophosphoglycerol, n-C16:0) | 2-Acyl-sn-glycero-3-phosphoglycerol (n-C16:0) + H2O → Glycerophosphoglycerol + H+ + Hexadecanoate (n-C16:0) | cytosol | - | - | -
Glycerophosphodiester phosphodiesterase (Glycerophosphoglycerol) | Glycerophosphoglycerol + H2O → Glycerol + Glycerol 3-phosphate + H+ | cytosol | 3.1.4.46 | - | -
2-acyl-glycerophospho-glycerol acyltransferase (n-C16:0) | 2-Acyl-sn-glycero-3-phosphoglycerol (n-C16:0) + ATP + Hexadecanoate (n-C16:0) → AMP + Phosphatidylglycerol (dihexadecanoyl, n-C16:0) + Diphosphate | cytosol | - | WP_048877042.1 | -
Phosphatidate phosphatase (periplasmic, n-C14:1) | H2O + 1,2-ditetradec-7-enoyl-sn-glycerol 3-phosphate → 1,2-Diacyl-sn-glycerol (ditetradec-7-enoyl, n-C14:1) + Phosphate | periplasm | - | - | -
Phosphatidate phosphatase (periplasmic, n-C16:1) | H2O + 1,2-dihexadec-9-enoyl-sn-glycerol 3-phosphate → 1,2-Diacyl-sn-glycerol (dihexadec-9-enoyl, n-C16:1) + Phosphate | periplasm | - | - | -
Phosphatidate phosphatase (periplasmic, n-C18:0) | H2O + 1,2-dioctadecanoyl-sn-glycerol 3-phosphate → 1,2-Diacyl-sn-glycerol (dioctadecanoyl, n-C18:0) + Phosphate | periplasm | - | - | -
Phosphatidylglycerol phosphate phosphatase (periplasm, n-C16:0) | H2O + Phosphatidylglycerophosphate (dihexadecanoyl, n-C16:0) → Phosphatidylglycerol (dihexadecanoyl, n-C16:0) + Phosphate | periplasm | 3.1.3.27 | - | -
Phospholipase A1 (phosphatidylglycerol, n-C16:0) (periplasm) | H2O + Phosphatidylglycerol (dihexadecanoyl, n-C16:0) → 2-Acyl-sn-glycero-3-phosphoglycerol (n-C16:0) + H+ + Hexadecanoate (n-C16:0) | periplasm | - | - | -
Phospholipase A1 (phosphatidate, n-C12:0) (periplasm) | H2O + 1,2-didodecanoyl-sn-glycerol 3-phosphate → 2-dodecanoyl-sn-glycerol 3-phosphate + Dodecanoate (n-C12:0) | periplasm | 3.1.1.32 | - | -
Phospholipase A1 (phosphatidate, n-C14:0) (periplasm) | H2O + 1,2-ditetradecanoyl-sn-glycerol 3-phosphate → 2-tetradecanoyl-sn-glycerol 3-phosphate + Tetradecanoate (n-C14:0) | periplasm | 3.1.1.32 | - | -
Phospholipase A1 (phosphatidate, n-C18:1) (periplasm) | H2O + 1,2-dioctadec-11-enoyl-sn-glycerol 3-phosphate → 2-octadec-11-enoyl-sn-glycerol 3-phosphate + Octadecenoate (n-C18:1) | periplasm | - | - | -
Phospholipase A1 (phosphatidylethanolamine, n-C12:0) (periplasm) | H2O + Phosphatidylethanolamine (didodecanoyl, n-C12:0) → 2-Acyl-sn-glycero-3-phosphoethanolamine (n-C12:0) + Dodecanoate (n-C12:0) + H+ | periplasm | - | - | -
Phospholipase A1 (phosphatidylethanolamine, n-C14:0) (periplasm) | H2O + Phosphatidylethanolamine (ditetradecanoyl, n-C14:0) → 2-Acyl-sn-glycero-3-phosphoethanolamine (n-C14:0) + H+ + Tetradecanoate (n-C14:0) | periplasm | - | - | -
Phospholipase A1 (phosphatidylethanolamine, n-C14:1) (periplasm) | H2O + Phosphatidylethanolamine (ditetradec-7-enoyl, n-C14:1) → 2-Acyl-sn-glycero-3-phosphoethanolamine (n-C14:1) + H+ + Tetradecenoate (n-C14:1) | periplasm | - | - | -
Phospholipase A1 (phosphatidylethanolamine, n-C16:1) (periplasm) | H2O + Phosphatidylethanolamine (dihexadec-9enoyl, n-C16:1) → 2-Acyl-sn-glycero-3-phosphoethanolamine (n-C16:1) + H+ + Hexadecenoate (n-C16:1) | periplasm | - | - | -
Phospholipase A1 (phosphatidylethanolamine, n-C18:0) (periplasm) | H2O + Phosphatidylethanolamine (dioctadecanoyl, n-C18:0) → 2-Acyl-sn-glycero-3-phosphoethanolamine (n-C18:0) + H+ + Octadecanoate (n-C18:0) | periplasm | 3.1.1.32 | - | -
Phospholipase A1 (phosphatidylethanolamine, n-C18:1) (periplasm) | H2O + Phosphatidylethanolamine (dioctadec-11-enoyl, n-C18:1) → 2-Acyl-sn-glycero-3-phosphoethanolamine (n-C18:1) + H+ + Octadecenoate (n-C18:1) | periplasm | - | - | -
Phospholipase A1 (phosphatidylglycerol, n-C12:0) (periplasm) | H2O + Phosphatidylglycerol (didodecanoyl, n-C12:0) → 2-Acyl-sn-glycero-3-phosphoglycerol (n-C12:0) + Dodecanoate (n-C12:0) + H+ | periplasm | - | - | -
Phospholipase A1 (phosphatidylglycerol, n-C14:0) (periplasm) | H2O + Phosphatidylglycerol (ditetradecanoyl, n-C14:0) → 2-Acyl-sn-glycero-3-phosphoglycerol (n-C14:0) + H+ + Tetradecanoate (n-C14:0) | periplasm | - | - | -
Phospholipase A1 (phosphatidylglycerol, n-C14:1) (periplasm) | H2O + Phosphatidylglycerol (ditetradec-7-enoyl, n-C14:1) → 2-Acyl-sn-glycero-3-phosphoglycerol (n-C14:1) + H+ + Tetradecenoate (n-C14:1) | periplasm | - | - | -
Phospholipase A1 (phosphatidylglycerol, n-C16:1) (periplasm) | H2O + Phosphatidylglycerol (dihexadec-9-enoyl, n-C16:1) → 2-Acyl-sn-glycero-3-phosphoglycerol (n-C16:1) + H+ + Hexadecenoate (n-C16:1) | periplasm | - | - | -
Phospholipase A1 (phosphatidylglycerol, n-C18:0) (periplasm) | H2O + Phosphatidylglycerol (dioctadecanoyl, n-C18:0) → 2-Acyl-sn-glycero-3-phosphoglycerol (n-C18:0) + H+ + Octadecanoate (n-C18:0) | periplasm | - | - | -
Phospholipase A1 (phosphatidylglycerol, n-C18:1) (periplasm) | H2O + Phosphatidylglycerol (dioctadec-11-enoyl, n-C18:1) → 2-Acyl-sn-glycero-3-phosphoglycerol (n-C18:1) + H+ + Octadecenoate (n-C18:1) | periplasm | - | - | -
CDP-Diacylglycerol pyrophostatase (C16:0, C19:0) | H2O + Cdp diacylglycerol (C16:0, C19:0) → CMP + 2 H+ + 1,2-sn-glycerol 3-phosphate | cytosol | - | - | -
CDP-diacylglycerol synthetase (C16:0, C19:0) | CTP + H+ + 1,2-sn-glycerol 3-phosphate → Diphosphate + Cdp diacylglycerol (C16:0, C19:0) | cytosol | - | WP_019818376.1 | -
CDAPPA190 | H2O + Cdp diacylglycerol (C19:0, C19:0) → CMP + 2 H+ + 1,2-sn-glycerol 3-phosphate | cytosol | - | - | -
DASYN190190 | CTP + H+ + 1,2-sn-glycerol 3-phosphate → Diphosphate + Cdp diacylglycerol (C19:0, C19:0) | cytosol | - | WP_019818376.1 | -

Genes: WP_048877042.1, WP_019815020.1, WP_019816110.1, WP_019815893.1, WP_019816664.1, WP_028661768.1, WP_019814024.1, WP_028661568.1, WP_019819019.1, WP_019818376.1, WP_028661863.1, WP_048876869.1, WP_083940101.1, WP_019812543.1, WP_019812631.1, WP_019815445.1, WP_019813070.1